Pathogenic Escherichia coli infection - Pectobacterium parmentieri RNS 08-42-1A
KEGG pathway ppar05130
Organism: Pectobacterium parmentieri RNS 08-42-1A (Prokaryotes > Bacteria > Enterobacteria > Pectobacterium)
Derived from the reference map by orthology, which does not show that the pathway is active here.
Class: Human Diseases > Infectious disease: bacterial

Genes:
A8F97_07325: type I glyceraldehyde-3-phosphate dehydrogenase [K00134; EC 1.2.1.12]
